Phytohormone action > strigolactone > biosynthesis > carotenoid cleavage dioxygenase (CCD7)
Actinidia chinensis, MapMan bin assignment (PLAZA 5.0)

Identifier: 11.9.1.2
Parent bin: Phytohormone action > strigolactone > biosynthesis

Genes assigned to this bin (2):
- Actinidia22779
- Actinidia22834
